# Nutrient uptake > nitrogen assimilation > ammonium assimilation

Organism: Tripterygium wilfordii
Source: MapMan bin assignment (PLAZA 5.0)

Nutrient uptake > nitrogen assimilation > ammonium assimilation > glutamine synthetase activities (6):
TWI74G1221, TWI09G1354, TWI77G1017, TWI53G1731, TWI74G0184, TWI15G1157

Nutrient uptake > nitrogen assimilation > ammonium assimilation > glutamate synthase activities (4):
TWI23G0733, TWI14G0941, TWI77G0540, TWI74G1565

Identifier: 25.1.4
Parent bin: Nutrient uptake > nitrogen assimilation
Child terms with annotated genes: Nutrient uptake > nitrogen assimilation > ammonium assimilation > glutamine synthetase activities (6); Nutrient uptake > nitrogen assimilation > ammonium assimilation > glutamate synthase activities (4)
